Organism: Candidatus Propionivibrio aalborgensis. Proteins placed by automatic annotation (unreviewed entries).

Sub-pathway: glutathione from L-cysteine and L-glutamate
Step 2 of 2: glutathione synthase (EC 6.3.2.3). Genes: gshB (PROAA_1250007, A0A1A8XGN3)
  gamma-L-glutamyl-L-cysteine + glycine + ATP = glutathione + ADP + phosphate + H(+) [RHEA:13557]

Pathway: glutathione biosynthesis (sulfur metabolism) in Candidatus Propionivibrio aalborgensis.
